Organism: Desulfosarcina alkanivorans. Proteins placed by automatic annotation (unreviewed entries).

Sub-pathway: dUMP from dCTP (dUTP route)
Step 2 of 2: dUTP diphosphatase (EC 3.6.1.23). Genes: dut (DSCA_30770, A0A5K7YWT2)
  dUTP + H2O = dUMP + diphosphate + H(+) [RHEA:10248]

Pathway: dUMP biosynthesis (pyrimidine metabolism) in Desulfosarcina alkanivorans.
